Betaine biosynthesis via choline pathway in Nonomuraea diastatica

Class: Amine and polyamine biosynthesis. Proteins placed by automatic annotation (unreviewed entries).

Sub-pathway: betaine aldehyde from choline (cytochrome c reductase route)
Step 1 of 1: choline dehydrogenase (EC 1.1.99.1). Genes: betA (E1294_19155, A0A4R4WMZ2)
  choline + A = betaine aldehyde + AH2 [RHEA:17433]
